A KEGG organism pathway
Organism: Megamonas funiformis (Prokaryotes > Bacteria > other Bacillota > Megamonas)
Derived from the reference map by orthology, which does not show that the pathway is active here.

[Reaction sequence 1]
1) D-Glucose 1-phosphate => dTDP-glucose. dTTP + D-Glucose 1-phosphate <=> Diphosphate + dTDP-glucose (R02328, EC 2.7.7.24). Catalysed by glucose-1-phosphate thymidylyltransferase: rfbA (GXM21_11235).
2) dTDP-glucose => dTDP-4-oxo-6-deoxy-D-glucose. dTDP-glucose <=> dTDP-4-oxo-6-deoxy-D-glucose + H2O (R06513, EC 4.2.1.46). Catalysed by dTDP-glucose 4,6-dehydratase: rfbB (GXM21_11225).
3) dTDP-4-oxo-6-deoxy-D-glucose <=> dTDP-4-dehydro-beta-L-rhamnose (R06514, EC 5.1.3.13). Catalysed by dTDP-4-dehydrorhamnose 3,5-epimerase: rfbC (GXM21_11230).
4) dTDP-4-dehydro-beta-L-rhamnose => dTDP-L-rhamnose. dTDP-L-rhamnose + NADP+ <=> dTDP-4-dehydro-beta-L-rhamnose + NADPH + H+ (R02777, EC 1.1.1.133). Catalysed by dTDP-4-dehydrorhamnose reductase: rfbD (GXM21_11220).

[Further reactions]
* UDP-glucose => UDP-glucuronate. UDP-glucose + H2O + 2 NAD+ <=> UDP-glucuronate + 2 NADH + 2 H+ (R00286, EC 1.1.1.22). Catalysed by UDPglucose 6-dehydrogenase: GXM21_10830.
* UDP-N-acetyl-alpha-D-glucosamine <=> UDP-N-acetyl-D-mannosamine (R00420, EC 5.1.3.14). Catalysed by UDP-N-acetylglucosamine 2-epimerase (non-hydrolysing): wecB (GXM21_09625).
* D-Mannose 1-phosphate <=> GDP-mannose. GTP + D-Mannose 1-phosphate <=> Diphosphate + GDP-mannose (R00885, EC 2.7.7.13). Catalysed by mannose-1-phosphate guanylyltransferase / mannose-6-phosphate isomerase: GXM21_11285.
* D-Glucose 1-phosphate <=> UDP-glucose. UTP + D-Glucose 1-phosphate <=> Diphosphate + UDP-glucose (R00289, EC 2.7.7.9). Catalysed by UTP--glucose-1-phosphate uridylyltransferase: galU (GXM21_11180).
* N-Acetyl-alpha-D-glucosamine 1-phosphate => UDP-N-acetyl-alpha-D-glucosamine. UTP + N-Acetyl-alpha-D-glucosamine 1-phosphate <=> Diphosphate + UDP-N-acetyl-alpha-D-glucosamine (R00416, EC 2.7.7.23). Catalysed by bifunctional UDP-N-acetylglucosamine pyrophosphorylase / glucosamine-1-phosphate N-acetyltransferase: glmU (GXM21_12015).

[Other genes on the map]
* galE (GXM21_01115): UDP-glucose 4-epimerase GalE [K01784; EC 5.1.3.2]
* GXM21_01295: class I mannose-6-phosphate isomerase [K01809; EC 5.3.1.8]
* GXM21_10810: phosphomannomutase/phosphoglucomutase [K01840; EC 5.4.2.8]

Name of this pathway: O-Antigen nucleotide sugar biosynthesis - Megamonas funiformis
KEGG pathway mfun00541
Class: Metabolism > Glycan biosynthesis and metabolism

[Modules complete in this genome]
* CMP-KDO biosynthesis, ribulose-5P => CMP-KDO (M00063)
* dTDP-L-Rha biosynthesis, Glc-1P => dTDP-L-Rha (M00793)
